EMBL GEMs Cohaesibacter marisflavi CGMCC 1 9157: Lipopolysaccharide Biosynthesis / Recycling
Organism: Cohaesibacter marisflavi CGMCC 1 9157
11 reactions and 10 genes.
The model file names no subsystems; reactions are grouped by the subsystem or pathway that their identifiers have in BiGG, VMH, KEGG or MetaCyc, so a group may be only a fragment of its pathway.

- D-Arabinose 5-phosphate + H2O + Phosphoenolpyruvate → 3-Deoxy-D-manno-octulosonate 8-phosphate + Phosphate in the cytosol. 3-deoxy -D-manno-octulosonic -acid 8-phosphate synthase (EC 2.5.1.55), encoded by WP_090071450.1.
- H2O + 3-Deoxy-D-manno-octulosonate 8-phosphate → 3-Deoxy-D-manno-2-octulosonate + Phosphate in the cytosol. 3-deoxy-manno-octulosonate-8-phosphatase (EC 3.1.3.45), no gene assigned.
- CTP + 3-Deoxy-D-manno-2-octulosonate → CMP-3-deoxy-D-manno-octulosonate + Diphosphate in the cytosol. 3-deoxy-manno-octulosonate cytidylyltransferase (EC 2.7.7.38), encoded by WP_090074172.1.
- CMP-3-deoxy-D-manno-octulosonate + 2,3,2'3'-Tetrakis(beta-hydroxymyristoyl)-D-glucosaminyl-1,6-beta-D-glucosamine 1,4'-bisphosphate → CMP + H+ + KDO-lipid IV(A) in the cytosol. 3-deoxy-D-manno-octulosonic acid transferase (EC 2.4.99.12), encoded by WP_090070801.1.
- CMP-3-deoxy-D-manno-octulosonate + KDO-lipid IV(A) → CMP + H+ + KDO(2)-lipid IV(A) in the cytosol. 3-deoxy-D-manno-octulosonic acid transferase (EC 2.4.99.13), encoded by WP_090070801.1.
- (R)-3-Hydroxytetradecanoyl-[acyl-carrier protein] + UDP-N-acetyl-D-glucosamine ⇌ Acyl carrier protein + UDP-3-O-(3-hydroxytetradecanoyl)-N-acetylglucosamine in the cytosol. UDP-N-acetylglucosamine acyltransferase (EC 2.3.1.129), encoded by WP_090071547.1 or (WP_090071547.1 and WP_090071763.1).
- H2O + UDP-3-O-(3-hydroxytetradecanoyl)-N-acetylglucosamine → Acetate + UDP-3-O-(3-hydroxytetradecanoyl)-D-glucosamine in the cytosol. UDP-3-O-acetylglucosamine deacetylase (EC 3.5.1.108), encoded by WP_090074430.1.
- (R)-3-Hydroxytetradecanoyl-[acyl-carrier protein] + UDP-3-O-(3-hydroxytetradecanoyl)-D-glucosamine → Acyl carrier protein + H+ + UDP-2,3-bis(3-hydroxytetradecanoyl)glucosamine in the cytosol. UDP-3-O-(3-hydroxymyristoyl)glucosamine acyltransferase (EC 2.3.1.191), encoded by WP_090072161.1.
- 2,3-Bis(3-hydroxytetradecanoyl)-beta-D-glucosaminyl 1-phosphate + UDP-2,3-bis(3-hydroxytetradecanoyl)glucosamine → H+ + Lipid A Disaccharide + UDP in the cytosol. Lipid A disaccaride synthase (EC 2.4.1.182), encoded by WP_090071543.1.
- ATP + Lipid A Disaccharide → ADP + H+ + 2,3,2'3'-Tetrakis(beta-hydroxymyristoyl)-D-glucosaminyl-1,6-beta-D-glucosamine 1,4'-bisphosphate in the cytosol. Tetraacyldisaccharide 4'kinase (EC 2.7.1.130), encoded by WP_090070799.1.
- H2O + UDP-2,3-bis(3-hydroxytetradecanoyl)glucosamine → 2 H+ + 2,3-Bis(3-hydroxytetradecanoyl)-beta-D-glucosaminyl 1-phosphate + UMP in the cytosol. UDP-sugar hydrolase (EC 3.6.1.54), encoded by WP_090071258.1.

Genes: WP_090074172.1, WP_090071450.1, WP_090071543.1, WP_090070801.1, WP_090070799.1, WP_090072161.1, WP_090071547.1, WP_090071763.1, WP_090074430.1, WP_090071258.1